MapMan bin: DNA damage response > homologous recombination repair (HR) > Smc5-Smc6 complex > NSE2-SMC5-SMC6 subcomplex > component SMC6
Species: Glycine max
Database: MapMan bin assignment (PLAZA 5.0)
Identifier: 14.3.6.1.2
Parent bin: DNA damage response > homologous recombination repair (HR) > Smc5-Smc6 complex > NSE2-SMC5-SMC6 subcomplex

Genes assigned to this bin (2):
- LOC100811664 (structural maintenance of chromosomes protein 6A)
- LOC100816916 (structural maintenance of chromosomes protein 6B)
